iYL619_PCP (YeastsModels): Fatty acid elongation
Organism: Yarrowia lipolytica CLIB122
33 reactions and 5 genes.

1. fatty acid synthase (n-C8:0), lumped reaction
   Acetyl-CoA + 8 H+ + 3 Malonyl-CoA + 6 NADPH => 3 CO2 + 4 CoA + 2 H2O + 6 NADP+ + octanoate (n-C8:0)  (cytoplasm)
   Genes: YALI0A04983g and YALI0F11935g and YALI0A06787g

2. fatty acid synthase (n-C10:0)
   3 H+ + Malonyl-CoA + 2 NADPH + octanoate (n-C8:0) => CO2 + CoA + Decanoate (n-C10:0) + H2O + 2 NADP+  (cytoplasm)
   Genes: YALI0A04983g and YALI0F11935g and YALI0A06787g

3. fatty acid synthase (n-C12:0)
   Decanoate (n-C10:0) + 3 H+ + Malonyl-CoA + 2 NADPH => CO2 + CoA + Dodecanoate (n-C12:0) + H2O + 2 NADP+  (cytoplasm)
   Genes: YALI0A04983g and YALI0F11935g and YALI0A06787g

4. fatty acid synthase (n-C14:0)
   Dodecanoate (n-C12:0) + 3 H+ + Malonyl-CoA + 2 NADPH => CO2 + CoA + H2O + 2 NADP+ + tetradecanoate (n-C14:0)  (cytoplasm)
   Genes: YALI0A04983g and YALI0F11935g and YALI0A06787g

5. fatty acid synthase (n-C16:0)
   3 H+ + Malonyl-CoA + 2 NADPH + tetradecanoate (n-C14:0) => CO2 + CoA + H2O + Hexadecanoate (n-C16:0) + 2 NADP+  (cytoplasm)
   Genes: YALI0A04983g and YALI0F11935g and YALI0A06787g

6. fatty acid synthase (n-C18:0)
   3 H+ + Hexadecanoate (n-C16:0) + Malonyl-CoA + 2 NADPH => CO2 + CoA + H2O + 2 NADP+ + octadecanoate (n-C18:0)  (cytoplasm)
   Genes: YALI0A04983g and YALI0F11935g and YALI0A06787g

7. fatty acid synthase (n-C24:0), lumped reaction
   9 H+ + 3 Malonyl-CoA + 6 NADPH + octadecanoate (n-C18:0) => 3 CO2 + 3 CoA + 3 H2O + 6 NADP+ + tetracosanoate (n-C24:0)  (cytoplasm)
   Genes: YALI0A04983g and YALI0F11935g and YALI0A06787g

8. fatty acid synthase (n-C26:0)
   3 H+ + Malonyl-CoA + 2 NADPH + tetracosanoate (n-C24:0) => CO2 + CoA + H2O + hexacosanoate (n-C26:0) + 2 NADP+  (cytoplasm)
   Genes: YALI0A04983g and YALI0F11935g and YALI0A06787g

9. fatty-acid--CoA ligase (n-C26:0)
   ATP + CoA + hexacosanoate (n-C26:0) <=> AMP + Hexacosanoyl-CoA (n-C26:0CoA) + Diphosphate  (cytoplasm)
   Genes: YALI0D17864g

10. fatty-acid--CoA ligase (n-C24:0)
   ATP + CoA + tetracosanoate (n-C24:0) <=> AMP + Diphosphate + tetracosanoyl-CoA (n-C24:0CoA)  (cytoplasm)
   Genes: YALI0D17864g

11. fatty-acid--CoA ligase (octadecanoate)
   ATP + CoA + octadecanoate (n-C18:0) <=> AMP + Diphosphate + Stearoyl-CoA (n-C18:0CoA)  (cytoplasm)
   Genes: YALI0D17864g

12. stearoyl-CoA desaturase (n-C18:0CoA -> n-C18:1CoA)
   H+ + NADPH + O2 + Stearoyl-CoA (n-C18:0CoA) => 2 H2O + NADP+ + Octadecenoyl-CoA (n-C18:1CoA)  (cytoplasm)
   Genes: YALI0C05951g

13. fatty-acid--CoA ligase (octadecenoate)
   ATP + CoA + octadecenoate (n-C18:1) <=> AMP + Octadecenoyl-CoA (n-C18:1CoA) + Diphosphate  (cytoplasm)
   Genes: YALI0D17864g

14. Oleoyl-CoA desaturase (n-C18:1CoA -> n-C18:2CoA)
   H+ + NADPH + O2 + Octadecenoyl-CoA (n-C18:1CoA) => 2 H2O + NADP+ + Octadecynoyl-CoA (n-C18:2CoA)  (cytoplasm)

15. fatty-acid--CoA ligase (octadecynoate)
   ATP + CoA + octadecadienoate (n-C18:2) <=> AMP + Octadecynoyl-CoA (n-C18:2CoA) + Diphosphate  (cytoplasm)
   Genes: YALI0D17864g

16. fatty acid synthase (n-C18:1)
   4 H+ + Hexadecanoate (n-C16:0) + Malonyl-CoA + 3 NADPH + O2 => CO2 + CoA + 3 H2O + 3 NADP+ + octadecenoate (n-C18:1)  (cytoplasm)
   Genes: YALI0A04983g and YALI0F11935g and YALI0A06787g

17. fatty-acid--CoA ligase (hexadecanoate)
   ATP + CoA + Hexadecanoate (n-C16:0) <=> AMP + Palmitoyl-CoA (n-C16:0CoA) + Diphosphate  (cytoplasm)
   Genes: YALI0D17864g

18. fatty-acyl-CoA synthase (n-C18:0CoA)
   3 H+ + Malonyl-CoA + 2 NADPH + Palmitoyl-CoA (n-C16:0CoA) => CO2 + CoA + H2O + 2 NADP+ + Stearoyl-CoA (n-C18:0CoA)  (cytoplasm)
   Genes: YALI0A04983g and YALI0F11935g and YALI0A06787g

19. Palmitoyl-CoA desaturase (n-C16:0CoA -> n-C16:1CoA)
   H+ + NADPH + O2 + Palmitoyl-CoA (n-C16:0CoA) => 2 H2O + Hexadecenoyl-CoA (n-C16:1CoA) + NADP+  (cytoplasm)
   Genes: YALI0C05951g

20. fatty-acid--CoA ligase (hexadecenoate)
   ATP + CoA + Hexadecenoate (n-C16:1) <=> AMP + Hexadecenoyl-CoA (n-C16:1CoA) + Diphosphate  (cytoplasm)
   Genes: YALI0D17864g

21. fatty acid synthase (n-C16:1)
   4 H+ + Malonyl-CoA + 3 NADPH + O2 + tetradecanoate (n-C14:0) => CO2 + CoA + 3 H2O + Hexadecenoate (n-C16:1) + 3 NADP+  (cytoplasm)
   Genes: YALI0A04983g and YALI0F11935g and YALI0A06787g

22. fatty-acid--CoA ligase (tetradecanoate)
   ATP + CoA + tetradecanoate (n-C14:0) <=> AMP + Diphosphate + Tetradecanoyl-CoA (n-C14:0CoA)  (cytoplasm)
   Genes: YALI0D17864g

23. fatty-acyl-CoA synthase (n-C16:0CoA)
   3 H+ + Malonyl-CoA + 2 NADPH + Tetradecanoyl-CoA (n-C14:0CoA) => CO2 + CoA + H2O + 2 NADP+ + Palmitoyl-CoA (n-C16:0CoA)  (cytoplasm)
   Genes: YALI0A04983g and YALI0F11935g and YALI0A06787g

24. Myristicoyl-CoA desaturase (n-C14:0CoA -> n-C14:1CoA)
   H+ + NADPH + O2 + Tetradecanoyl-CoA (n-C14:0CoA) => 2 H2O + NADP+ + Tetradecenoyl-CoA (n-C14:1CoA)  (cytoplasm)

25. fatty-acid--CoA ligase (tetradecenoate)
   ATP + CoA + tetradecenoate (n-C14:1) <=> AMP + Diphosphate + Tetradecenoyl-CoA (n-C14:1CoA)  (cytoplasm)
   Genes: YALI0D17864g

26. fatty acid synthase (n-C14:1)
   Dodecanoate (n-C12:0) + 4 H+ + Malonyl-CoA + 3 NADPH + O2 => CO2 + CoA + 3 H2O + 3 NADP+ + tetradecenoate (n-C14:1)  (cytoplasm)
   Genes: YALI0A04983g and YALI0F11935g and YALI0A06787g

27. fatty-acid--CoA ligase (dodecanoate)
   ATP + CoA + Dodecanoate (n-C12:0) <=> AMP + Dodecanoyl-CoA (n-C12:0CoA) + Diphosphate  (cytoplasm)
   Genes: YALI0D17864g

28. fatty-acyl-CoA synthase (n-C14:0CoA)
   Dodecanoyl-CoA (n-C12:0CoA) + 3 H+ + Malonyl-CoA + 2 NADPH => CO2 + CoA + H2O + 2 NADP+ + Tetradecanoyl-CoA (n-C14:0CoA)  (cytoplasm)
   Genes: YALI0A04983g and YALI0F11935g and YALI0A06787g

29. fatty-acid--CoA ligase (decanoate)
   ATP + CoA + Decanoate (n-C10:0) <=> AMP + Decanoyl-CoA (n-C10:0CoA) + Diphosphate  (cytoplasm)
   Genes: YALI0D17864g

30. fatty-acyl-CoA synthase (n-C12:0CoA)
   Decanoyl-CoA (n-C10:0CoA) + 3 H+ + Malonyl-CoA + 2 NADPH => CO2 + CoA + Dodecanoyl-CoA (n-C12:0CoA) + H2O + 2 NADP+  (cytoplasm)
   Genes: YALI0A04983g and YALI0F11935g and YALI0A06787g

31. fatty-acid--CoA ligase (octanoate)
   ATP + CoA + octanoate (n-C8:0) <=> AMP + Octanoyl-CoA (n-C8:0CoA) + Diphosphate  (cytoplasm)
   Genes: YALI0D17864g

32. fatty acyl-CoA synthase (n-C10:0CoA)
   3 H+ + Malonyl-CoA + 2 NADPH + Octanoyl-CoA (n-C8:0CoA) => CO2 + CoA + Decanoyl-CoA (n-C10:0CoA) + H2O + 2 NADP+  (cytoplasm)
   Genes: YALI0A04983g and YALI0F11935g and YALI0A06787g

33. fatty acyl-CoA synthase (n-C8:0CoA), lumped reaction
   Acetyl-CoA + 9 H+ + 3 Malonyl-CoA + 6 NADPH => 3 CO2 + 3 CoA + 3 H2O + 6 NADP+ + Octanoyl-CoA (n-C8:0CoA)  (cytoplasm)
   Genes: YALI0A04983g and YALI0F11935g and YALI0A06787g

Genes: YALI0A04983g, YALI0F11935g, YALI0A06787g, YALI0D17864g, YALI0C05951g